EMBL GEMs Muribacter muris Ackerman80 443D: Folate Metabolism
Organism: Muribacter muris Ackerman80 443D
8 reactions and 5 genes.
The model file names no subsystems; reactions are grouped by the subsystem or pathway that their identifiers have in BiGG, VMH, KEGG or MetaCyc, so a group may be only a fragment of its pathway.

reaction | equation | compartment | EC | gene rule | PMID
Glycolaldehyde dehydrogenase | Glycolaldehyde + H2O + NAD+ => Glycolate + 2 H+ + NADH | cytosol | 1.2.1.21 | - | -
Methylenetetrahydrofolate dehydrogenase (NADP) | 5,10-Methylenetetrahydrofolate + NADP+ <=> 5,10-Methenyltetrahydrofolate + NADPH | cytosol | 1.5.1.5 | WP_047977814.1 | -
Methenyltetrahydrofolate cyclohydrolase | H2O + 5,10-Methenyltetrahydrofolate <=> 10-Formyltetrahydrofolate + H+ | cytosol | 3.5.4.9 | WP_047977814.1 | -
Formyltetrahydrofolate deformylase | 10-Formyltetrahydrofolate + H2O => Formate + H+ + 5,6,7,8-Tetrahydrofolate | cytosol | 3.5.1.10 | WP_047977132.1 | -
Tetrahydrofolate aminomethyltransferase | H2O + 5,10-Methenyltetrahydrofolate => 5-Formyltetrahydrofolate + H+ | cytosol | 2.1.2.10 | WP_047976623.1 | -
Aminomethyltransferase | 5-Formyltetrahydrofolate + H+ => H2O + 5,10-Methenyltetrahydrofolate | cytosol | 2.1.2.10 | WP_047977510.1 | -
5,10-methylenetetrahydrofolate reductase (NADH) | 2 H+ + 5,10-Methylenetetrahydrofolate + NADH => 5-Methyltetrahydrofolate + NAD+ | cytosol | 1.5.1.20 | WP_047975977.1 | -
5,10-methylenetetrahydrofolate reductase (NADH) | H+ + 5,10-Methylenetetrahydrofolate + NADH => 5-Methyltetrahydrofolate + NAD+ | cytosol | 1.5.1.20 | WP_047975977.1 | -

Genes: WP_047977510.1, WP_047977132.1, WP_047977814.1, WP_047975977.1, WP_047976623.1